A KEGG organism pathway
Organism: Dinoroseobacter shibae (Prokaryotes > Bacteria > Alphaproteobacteria > Dinoroseobacter)
Genes are placed on KEGG's reference pathway by orthology. The organism may not use every step.

Reaction sequence 1
(1) Acetyl-CoA <=> Acetyl phosphate. Acetyl-CoA + Orthophosphate <=> CoA + Acetyl phosphate (R00230, EC 2.3.1.8). Catalysed by phosphate acetyltransferase: pta1 (Dshi_1825).
(2) Acetyl phosphate <=> Acetate. ATP + Acetate <=> ADP + Acetyl phosphate (R00315, EC 2.7.2.1). Catalysed by acetate kinase: ackA (Dshi_0632), Dshi_5006.

Further reactions
  Sulfoacetaldehyde => Acetyl phosphate + Sulfite. Sulfoacetaldehyde + Orthophosphate <=> Acetyl phosphate + Sulfite (R05651, EC 2.3.3.15). Catalysed by sulfoacetaldehyde acetyltransferase: Dshi_0805, xcs (Dshi_1828), xsc (Dshi_2045).
  Taurine => Sulfoacetaldehyde. Taurine + H2O + 2 Ferricytochrome c <=> Sulfoacetaldehyde + Ammonia + 2 Ferrocytochrome c + 2 H+ (R01685, EC 1.4.2.-). Catalysed by taurine dehydrogenase small subunit: Dshi_1830; taurine dehydrogenase large subunit: Dshi_1829.
  Taurine => 5-L-Glutamyl-taurine. (5-L-Glutamyl)-peptide + Taurine <=> Peptide + 5-L-Glutamyl-taurine (R01687, EC 2.3.2.2). Catalysed by gamma-glutamyltranspeptidase / glutathione hydrolase: ggt1 (Dshi_0071), ggt2 (Dshi_0675), ggt (Dshi_4194).
  Taurine + Pyruvate <=> Sulfoacetaldehyde + L-Alanine (R05652, EC 2.6.1.77). Catalysed by taurine-pyruvate aminotransferase: tpa (Dshi_2042).
  L-Alanine <=> Pyruvate. L-Alanine + NAD+ + H2O <=> Pyruvate + Ammonia + NADH + H+ (R00396, EC 1.4.1.1). Catalysed by alanine dehydrogenase: adh (Dshi_0244).

Name of this pathway: Taurine and hypotaurine metabolism - Dinoroseobacter shibae
KEGG pathway dsh00430
Class: Metabolism > Metabolism of other amino acids

Modules complete in this genome
  Phosphate acetyltransferase-acetate kinase pathway, acetyl-CoA => acetate (M00579)
